TAF1C
Organism: Homo sapiens
Evidence: text mining, prediction, high-throughput screens or automatic expansion of pathway diagrams; not curated as such by hand
Identifier: Q15572
Protein name: TATA box-binding protein-associated factor RNA polymerase I subunit C

Text-mined or predicted regulation:
TBP (TATA-box-binding protein) induces transcription of TAF1C [ExTRI; PMID 7491500]
Transcription factors without a cited paper, each regulates transcription of TAF1C: CTCF [ENCODE-proximal, PAZAR, DoRothEA confidence D]; E2F1, E2F2 [RegNetwork, TRED, DoRothEA confidence D]; EGR1, HNF4A, MITF, STAT1, TFAP2C [PAZAR, DoRothEA confidence D]; EP300 [ENCODE-distal]; ETS1 [JASPAR, PAZAR, DoRothEA confidence C]; GABPA, GTF2B, RAD21 [ENCODE-proximal]